L-arginine biosynthesis in Poecilia mexicana

Class: Amino-acid biosynthesis. Proteins placed by automatic annotation (unreviewed entries).

Sub-pathway: L-arginine from L-ornithine and carbamoyl phosphate
Step 2 of 3: argininosuccinate synthase (EC 6.3.4.5). Genes: ENSPMEG00000016616.1 (A0A3B3YSP8)
  L-citrulline + L-aspartate + ATP = 2-(N(omega)-L-arginino)succinate + AMP + diphosphate + H(+) [RHEA:10932]
